One subsystem of EMBL GEMs Demequina aestuarii NBRC 106260, a genome-scale metabolic model of Demequina aestuarii NBRC 106260: 4 reactions and 2 genes.
The model file names no subsystems; reactions are grouped by the subsystem or pathway that their identifiers have in BiGG, VMH, KEGG or MetaCyc, so a group may be only a fragment of its pathway.

1. Fatty acid  CoA ligase  hexadecanoate, EC 6.2.1.3
   ATP + CoA + Hexadecanoate (n-C16:0) -> AMP + Palmitoyl-CoA (n-C16:0CoA) + Diphosphate  (cytosol)
   Genes: WP_062133407.1 or WP_084631231.1

2. Fatty acid  CoA ligase  hexadecenoate
   ATP + CoA + Hexadecenoate (n-C16:1) -> AMP + Hexadecenoyl-CoA (n-C16:1CoA) + Diphosphate  (cytosol)

3. Fatty acid  CoA ligase  octadecanoate, EC 6.2.1.3
   ATP + CoA + Octadecanoate (n-C18:0) -> AMP + Diphosphate + Stearoyl-CoA (n-C18:0CoA)  (cytosol)

4. Fatty acid  CoA ligase  octadecenoate
   ATP + CoA + Octadecenoate (n-C18:1) -> AMP + Octadecenoyl-CoA (n-C18:1CoA) + Diphosphate  (cytosol)

Genes: WP_062133407.1, WP_084631231.1

Subsystem: Fatty acid activation